Organism: Manihot esculenta
Source: MapMan bin assignment (MapMan store resource 540)

Component POLD1 (1):
- LOC110628780 (DNA polymerase delta catalytic subunit)

Component POLD2 (1):
LOC110620346

Component POLD3 (1):
LOC110610409

Component POLD4 (1):
- LOC110622411 (uncharacterized LOC110622411)

MapMan bin: Cell division > DNA replication > elongation > DNA polymerase delta complex
Identifier: 13.1.3.2
Parent bin: Cell division > DNA replication > elongation
Child terms with annotated genes: Cell division > DNA replication > elongation > DNA polymerase delta complex > component POLD1 (1); Cell division > DNA replication > elongation > DNA polymerase delta complex > component POLD2 (1); Cell division > DNA replication > elongation > DNA polymerase delta complex > component POLD3 (1); Cell division > DNA replication > elongation > DNA polymerase delta complex > component POLD4 (1)
